Glycosylphosphatidylinositol-anchor biosynthesis in Daphnia atkinsoni

Class: Glycolipid biosynthesis. Proteins placed by automatic annotation (unreviewed entries).

Other members. Genes: EOG090X07K0 (A0A4Y7LZA6), EOG090X0515 (A0A4Y7M0E1)
